Phenylalanine, tyrosine and tryptophan biosynthesis - Gemmata obscuriglobus
KEGG pathway gog00400
Organism: Gemmata obscuriglobus (Prokaryotes > Bacteria > Planctomycetota > Gemmata)
Derived from the reference map by orthology, which does not show that the pathway is active here.
Class: Metabolism > Amino acid metabolism

Shikimate pathway, phosphoenolpyruvate + erythrose-4P => chorismate (module M00022, complete in this genome)
(1) Phosphoenolpyruvate + D-Erythrose 4-phosphate => 2-Dehydro-3-deoxy-D-arabino-heptonate 7-phosphate. Phosphoenolpyruvate + D-Erythrose 4-phosphate + H2O <=> 2-Dehydro-3-deoxy-D-arabino-heptonate 7-phosphate + Orthophosphate (R01826, EC 2.5.1.54). Catalysed by 3-deoxy-7-phosphoheptulonate synthase: C1280_15930; 3-deoxy-7-phosphoheptulonate synthase: aroF (C1280_04140), aroF (C1280_29145).
(2) 2-Dehydro-3-deoxy-D-arabino-heptonate 7-phosphate => 3-Dehydroquinate. 2-Dehydro-3-deoxy-D-arabino-heptonate 7-phosphate <=> 3-Dehydroquinate + Orthophosphate (R03083, EC 4.2.3.4). Catalysed by 3-dehydroquinate synthase: aroB (C1280_24510).
(3) 3-Dehydroquinate <=> 3-Dehydroshikimate. 3-Dehydroquinate <=> 3-Dehydroshikimate + H2O (R03084, EC 4.2.1.10). Catalysed by 3-dehydroquinate dehydratase / shikimate dehydrogenase: aroE (C1280_20055).
(4) 3-Dehydroshikimate <=> Shikimate. Shikimate + NADP+ <=> 3-Dehydroshikimate + NADPH + H+ (R02413, EC 1.1.1.25). Catalysed by 3-dehydroquinate dehydratase / shikimate dehydrogenase: aroE.
(5) Shikimate => Shikimate 3-phosphate. ATP + Shikimate <=> ADP + Shikimate 3-phosphate (R02412, EC 2.7.1.71). Catalysed by shikimate kinase: C1280_20050.
(6) Shikimate 3-phosphate <=> 5-O-(1-Carboxyvinyl)-3-phosphoshikimate. Phosphoenolpyruvate + Shikimate 3-phosphate <=> Orthophosphate + 5-O-(1-Carboxyvinyl)-3-phosphoshikimate (R03460, EC 2.5.1.19). Catalysed by 3-phosphoshikimate 1-carboxyvinyltransferase: aroA (C1280_00920).
(7) 5-O-(1-Carboxyvinyl)-3-phosphoshikimate => Chorismate. 5-O-(1-Carboxyvinyl)-3-phosphoshikimate <=> Chorismate + Orthophosphate (R01714, EC 4.2.3.5). Catalysed by chorismate synthase: C1280_20965.

Tryptophan biosynthesis, chorismate => tryptophan (module M00023, partly present)
(1) Chorismate => Anthranilate. Chorismate + Ammonia <=> Anthranilate + Pyruvate + H2O (R00985, EC 4.1.3.27). Catalysed by anthranilate synthase component I: trpE (C1280_25990). Alternatively: Chorismate + L-Glutamine <=> Anthranilate + Pyruvate + L-Glutamate (R00986, EC 4.1.3.27). Catalysed by anthranilate synthase component I: trpE.
(2) Anthranilate <=> N-(5-Phospho-D-ribosyl)anthranilate. N-(5-Phospho-D-ribosyl)anthranilate + Diphosphate <=> Anthranilate + 5-Phospho-alpha-D-ribose 1-diphosphate (R01073, EC 2.4.2.18). Catalysed by anthranilate phosphoribosyltransferase: trpD (C1280_35635).
(3) N-(5-Phospho-D-ribosyl)anthranilate <=> 1-(2-Carboxyphenylamino)-1-deoxy-D-ribulose 5-phosphate (R03509, EC 5.3.1.24). Catalysed by phosphoribosylanthranilate isomerase: C1280_04440.
(4) 1-(2-Carboxyphenylamino)-1-deoxy-D-ribulose 5-phosphate <=> Indoleglycerol phosphate. 1-(2-Carboxyphenylamino)-1-deoxy-D-ribulose 5-phosphate <=> Indoleglycerol phosphate + CO2 + H2O (R03508, EC 4.1.1.48). Catalysed by indole-3-glycerol phosphate synthase: C1280_23690.
(5) Indoleglycerol phosphate <=> L-Tryptophan. L-Serine + Indoleglycerol phosphate <=> L-Tryptophan + D-Glyceraldehyde 3-phosphate + H2O (R02722, EC 4.2.1.20). Catalysed by tryptophan synthase alpha chain: C1280_36930; tryptophan synthase beta chain: trpB (C1280_00650).

Further reactions
Chorismate <=> Prephenate (R01715, EC 5.4.99.5). Catalysed by chorismate mutase / prephenate dehydratase: C1280_04135.
Prephenate => Phenylpyruvate. Prephenate <=> Phenylpyruvate + H2O + CO2 (R01373, EC 4.2.1.51). Catalysed by chorismate mutase / prephenate dehydratase: C1280_04135.
Phenylpyruvate <=> L-Phenylalanine. L-Phenylalanine + 2-Oxoglutarate <=> Phenylpyruvate + L-Glutamate (R00694, EC 2.6.1.1, 2.6.1.9). Catalysed by aspartate aminotransferase: C1280_00935, C1280_09175, C1280_32765; histidinol-phosphate aminotransferase: hisC (C1280_19215).
3-(4-Hydroxyphenyl)pyruvate <=> L-Tyrosine. L-Tyrosine + 2-Oxoglutarate <=> 3-(4-Hydroxyphenyl)pyruvate + L-Glutamate (R00734, EC 2.6.1.1, 2.6.1.9). Catalysed by aspartate aminotransferase: C1280_00935, C1280_09175, C1280_32765; histidinol-phosphate aminotransferase: hisC.
L-Arogenate => L-Phenylalanine. L-Arogenate <=> L-Phenylalanine + H2O + CO2 (R00691, EC 4.2.1.51). Catalysed by chorismate mutase / prephenate dehydratase: C1280_04135.
Indoleglycerol phosphate <=> Indole. Indoleglycerol phosphate <=> Indole + D-Glyceraldehyde 3-phosphate (R02340, EC 4.2.1.20). Catalysed by tryptophan synthase alpha chain: C1280_36930; tryptophan synthase beta chain: trpB.
Indole => L-Tryptophan. L-Serine + Indole <=> L-Tryptophan + H2O (R00674, EC 4.2.1.20). Catalysed by tryptophan synthase alpha chain: C1280_36930; tryptophan synthase beta chain: trpB.

Modules complete in this genome
Shikimate pathway, phosphoenolpyruvate + erythrose-4P => chorismate (M00022)
